EMBL GEMs Chitinophaga costaii A37T2: Vitamins and Cofactor Biosynthesis
Organism: Chitinophaga costaii A37T2
8 reactions and 8 genes.
The model file names no subsystems; reactions are grouped by the subsystem or pathway that their identifiers have in BiGG, VMH, KEGG or MetaCyc, so a group may be only a fragment of its pathway.

1. Oxygen Independent coproporphyrinogen-III oxidase (CPPPGOAN2)
   2 S-Adenosyl-L-methionine + Coproporphyrinogen III + 2 Nicotinamide adenine dinucleotide phosphate - reduced + 2 Ferredoxin (oxidized form 4:2) -> 2 CO2 + 2 5'-Deoxyadenosine + 2 H+ + 2 L-Methionine + 2 Nicotinamide adenine dinucleotide phosphate + Protoporphyrinogen IX + 2 Ferredoxin (reduced form 4:2)  (cytosol)
   Genes: WP_089709599.1

2. Protoporphyrinogen oxidase (anaerobic, FAD) (PPPGO4)
   3 Flavin adenine dinucleotide oxidized + Protoporphyrinogen IX -> 3 Flavin adenine dinucleotide reduced + Protoporphyrin  (cytosol)
   Genes: WP_089711300.1

3. Futalosine synthase (FUTS)
   Chorismate + H+ + IMP + Phosphoenolpyruvate -> CO2 + 2 Phosphate + Pyruvate + Futalosine  (cytosol)
   Genes: WP_089714279.1

4. Futalosine hydrolase (FUTH), EC 3.2.2.26
   H2O + Futalosine -> Hypoxanthine + De-hypoxanthine futalosine  (cytosol)
   Genes: WP_089710273.1

5. Dehypoxanthinylfutalosine cyclase (DHXFUTC)
   2 S-Adenosyl-L-methionine + 2 Flavodoxin reduced + De-hypoxanthine futalosine -> 2 5'-Deoxyadenosine + 2 Flavodoxin semi oxidized + 2 L-Methionine + Cyclic de-hypoxanthine futalosine  (cytosol)
   Genes: WP_089709241.1 or WP_089712551.1

6. 1,4-dihydroxy-6-naphthoate synthase (DHNAS)
   Cyclic de-hypoxanthine futalosine -> 1,4-Dihydroxy-2-naphthoate + D-Glyceraldehyde  (cytosol)
   Genes: WP_089710272.1

7. 5,10-methylenetetrahydrofolate reductase (FADH2) (MTHFR), EC 1.7.99.5
   Flavin adenine dinucleotide reduced + H+ + 5,10-Methylenetetrahydrofolate -> 5-Methyltetrahydrofolate + Flavin adenine dinucleotide oxidized  (cytosol)

8. Phosphopantothenate-cysteine ligase (PPNCL), EC 6.3.2.5
   D-4'-Phosphopantothenate + CTP + L-Cysteine -> N-((R)-4-Phosphopantothenoyl)-L-cysteine + CDP + H+ + Phosphate  (cytosol)
   Genes: WP_089710255.1

Genes: WP_089709599.1, WP_089710272.1, WP_089709241.1, WP_089712551.1, WP_089710273.1, WP_089714279.1, WP_089710255.1, WP_089711300.1